Fe-Mo cofactor biosynthesis in Thermonema lapsum

Class: Cofactor biosynthesis. Proteins placed by automatic annotation (unreviewed entries).

Other members. Genes: FHS56_002154 (A0A846MT47)
